# Methane metabolism - Ensifer adhaerens OV14
KEGG pathway ead00680
Organism: Ensifer adhaerens OV14 (Prokaryotes > Bacteria > Alphaproteobacteria > Ensifer)
Derived from the reference map by orthology, which does not show that the pathway is active here.
Class: Metabolism > Energy metabolism

[Serine biosynthesis, glycerate-3P => serine (module M00020, complete in this genome)]
Step 1: 3-Phospho-D-glycerate => 3-Phosphonooxypyruvate. 3-Phospho-D-glycerate + NAD+ <=> 3-Phosphonooxypyruvate + NADH + H+ (R01513, EC 1.1.1.95). Catalysed by D-3-phosphoglycerate dehydrogenase / 2-oxoglutarate reductase: OV14_0202, OV14_3646, OV14_b1211, OV14_a1411.
Step 2: 3-Phosphonooxypyruvate => O-Phospho-L-serine. O-Phospho-L-serine + 2-Oxoglutarate <=> 3-Phosphonooxypyruvate + L-Glutamate (R04173, EC 2.6.1.52). Catalysed by phosphoserine aminotransferase: serC (OV14_0203).
Step 3: O-Phospho-L-serine => L-Serine. O-Phospho-L-serine + H2O <=> L-Serine + Orthophosphate (R00582, EC 3.1.3.3). Catalysed by phosphoserine phosphatase: serB (OV14_3514).

[Further reactions]
* Glycine => L-Serine. 5,10-Methylenetetrahydrofolate + Glycine + H2O <=> Tetrahydrofolate + L-Serine (R00945, EC 2.1.2.1). Catalysed by glycine hydroxymethyltransferase: glyA (OV14_2241).
* D-Glycerate => 2-Phospho-D-glycerate. D-Glycerate + ATP <=> 2-Phospho-D-glycerate + ADP (R08572, EC 2.7.1.165). Catalysed by glycerate 2-kinase: ttuD2 (OV14_b0721), ttuD2 (OV14_0819), OV14_a0424, OV14_a1689, OV14_b0601.
* 2-Phospho-D-glycerate <=> Phosphoenolpyruvate. 2-Phospho-D-glycerate <=> Phosphoenolpyruvate + H2O (R00658, EC 4.2.1.11). Catalysed by enolase 1/2/3: OV14_b1249, OV14_2516.
* Oxaloacetate => (S)-Malate. (S)-Malate + NAD+ <=> Oxaloacetate + NADH + H+ (R00342, EC 1.1.1.37). Catalysed by malate dehydrogenase: OV14_0624.
* Acetate <=> Acetyl phosphate. ATP + Acetate <=> ADP + Acetyl phosphate (R00315, EC 2.7.2.1). Catalysed by acetate kinase: ackA (OV14_b0393).
* Acetyl phosphate <=> Acetyl-CoA. Acetyl-CoA + Orthophosphate <=> CoA + Acetyl phosphate (R00230, EC 2.3.1.8). Catalysed by phosphate acetyltransferase: dme (OV14_a1357), pta (OV14_b0394).
* Acetate <=> Acetyl-CoA. ATP + Acetate + CoA <=> AMP + Diphosphate + Acetyl-CoA (R00235, EC 6.2.1.1). Catalysed by acetyl-CoA synthetase: ascA (OV14_0859), OV14_0034.
* (2R)-3-Sulfolactate => 3-Sulfopyruvate. (2R)-3-Sulfolactate + NAD+ <=> 3-Sulfopyruvate + NADH + H+ (R07136, EC 1.1.1.37). Catalysed by malate dehydrogenase: OV14_0624.
* Trimethylamine => 2-(Methylthio)ethanesulfonate. Trimethylamine + Coenzyme M <=> 2-(Methylthio)ethanesulfonate + Dimethylamine (R09124, EC 2.1.1.250). Catalysed by trimethylamine---corrinoid protein Co-methyltransferase: OV14_3915, OV14_1750, OV14_3217.
* Glycerone phosphate <=> D-Fructose 1,6-bisphosphate. D-Fructose 1,6-bisphosphate <=> Glycerone phosphate + D-Glyceraldehyde 3-phosphate (R01068, EC 4.1.2.13). Catalysed by fructose-bisphosphate aldolase, class I: fbaB (OV14_0251); fructose-bisphosphate aldolase, class II: cbbA1 (OV14_a0510).
* L-Serine => 5,10-Methylenetetrahydromethanopterin. L-Serine + 5,6,7,8-Tetrahydromethanopterin <=> 5,10-Methylenetetrahydromethanopterin + Glycine + H2O (R09099, EC 2.1.2.1). Catalysed by glycine hydroxymethyltransferase: glyA.
* 2-Phospho-D-glycerate <=> 3-Phospho-D-glycerate (R01518, EC 5.4.2.11). Catalysed by 2,3-bisphosphoglycerate-dependent phosphoglycerate mutase: gpmA (OV14_1001); 2,3-bisphosphoglycerate-dependent phosphoglycerate mutase: gpmB (OV14_a0180).
* Formate => CO2. Formate + NAD+ <=> H+ + CO2 + NADH (R00519, EC 1.17.1.9). Catalysed by formate dehydrogenase major subunit: fdsA (OV14_0563), narB (OV14_a1627), narB (OV14_a1628); formate dehydrogenase iron-sulfur subunit: fdsB (OV14_0564); formate dehydrogenase subunit delta: fdsD (OV14_0561); formate dehydrogenase subunit gamma: fdsG (OV14_0565).
* Formaldehyde <=> S-(Hydroxymethyl)glutathione. Glutathione + Formaldehyde <=> S-(Hydroxymethyl)glutathione (R06982, EC 4.4.1.22). Catalysed by S-(hydroxymethyl)glutathione synthase: gfa2 (OV14_a1033).
* S-(Hydroxymethyl)glutathione => S-Formylglutathione. S-(Hydroxymethyl)glutathione + NAD+ <=> S-Formylglutathione + NADH + H+ (R06983, EC 1.1.1.284). Catalysed by S-(hydroxymethyl)glutathione dehydrogenase / alcohol dehydrogenase: adhC6 (OV14_2450).
* S-Formylglutathione => Formate. S-Formylglutathione + H2O <=> Formate + Glutathione (R00527, EC 3.1.2.12). Catalysed by S-formylglutathione hydrolase: OV14_2447.
* N-Methyl-L-glutamate => Formaldehyde. N-Methyl-L-glutamate + Acceptor + H2O <=> L-Glutamate + Formaldehyde + Reduced acceptor (R00609, EC 1.5.99.5). Catalysed by methylglutamate dehydrogenase subunit A: soxB2 (OV14_4047); methylglutamate dehydrogenase subunit B: soxD2 (OV14_4046); methylglutamate dehydrogenase subunit C: soxA2 (OV14_4045); methylglutamate dehydrogenase subunit D: soxG2 (OV14_4044).

[Modules complete in this genome]
* Serine biosynthesis, glycerate-3P => serine (M00020)
